Organism: Actinidia chinensis

Inferred computationally, by protein orthology, from the curated rice pathway; names of forms and residue numbers follow that pathway's proteins.

Steps in order:

1. L-Glu converts to NAcGlu
Reaction: L-Glu + Ac-CoA -> NAcGlu + CoA-SH
Compartment: plastid stroma
Catalyst: Homologues of Aminoacid-N-acetyltransferase, L-glutamate N-acetyltransferase activity, acting on acetyl-CoA as donor (EC 2.3.1.1)
Where:
  L-Glu = L-glutamate(1-)
  Ac-CoA = acetyl-CoA(4-)
  NAcGlu = N-acetyl-L-glutamic acid
  CoA-SH = coenzyme A(4-)
  Homologues of Aminoacid-N-acetyltransferase = any of CEY00_Acc10268, CEY00_Acc00525
Leads to: step 2

2. Conversion of NAcGlu to N-acetylglutamyl phosphate
Reaction: NAcGlu + ATP -> N-acetylglutamyl-phosphate + ADP
Compartment: plastid stroma
Catalyst: Homologues of acetylglutamate kinase, acetylglutamate kinase activity (EC 2.7.2.8)
Where:
  N-acetylglutamyl-phosphate = N-acetyl-L-gamma-glutamyl phosphate
  Homologues of acetylglutamate kinase = any of CEY00_Acc29250, CEY00_Acc12383
Leads to: step 3

3. Conversion of N-acetylglutamyl phosphate to N-acetyl-L-glutamate-5-semialdehyde
Reaction: N-acetylglutamyl-phosphate + NADPH -> N-acetyl-L-glutamate 5-semialdehyde + NADP+ + Pi
Compartment: plastid stroma
Catalyst: Homologues of N-acetyl-gamma-glutamyl-phosphate reductase, N-acetyl-gamma-glutamyl-phosphate reductase (NADP+) activity (EC 1.2.1.38)
Where:
  N-acetyl-L-glutamate 5-semialdehyde = 2-acetamido-5-oxopentanoic acid
  Homologues of N-acetyl-gamma-glutamyl-phosphate reductase = any of CEY00_Acc11202, CEY00_Acc07367
Leads to: step 4

4. Conversion of L-Glu to N-acetyl-L-ornithine
Reaction: L-Glu + N-acetyl-L-glutamate 5-semialdehyde -> N-acetyl-L-ornithine + 2OG
Compartment: plastid stroma
Catalyst: Homologues of acetylornithine transaminase, aspartate-semialdehyde dehydrogenase (NADP+) activity (EC 1.2.1.11)
Where:
  N-acetyl-L-ornithine = N(2)-acetyl-L-ornithine
  2OG = 2-oxoglutarate(2-)
  Homologues of acetylornithine transaminase = any of CEY00_Acc29540, CEY00_Acc17892, CEY00_Acc22149
Leads to: step 5
Leads on, in another pathway, to: Synthesis of L-Ornithine catalyzed by acetyltransferase

5. Synthesis of L-Ornithine catalyzed by deacetylase
Reaction: N-acetyl-L-ornithine + H2O -> L-Orn + CH3COO-
Compartment: plastid stroma
Catalyst: Homologues of Acetylornithine deacetylase, acetylornithine deacetylase activity (EC 3.5.1.16)
Where:
  L-Orn = L-ornithinium(1+)
  CH3COO- = acetic acid
  Homologues of Acetylornithine deacetylase = any of CEY00_Acc15901, CEY00_Acc28146
Leads on, in another pathway, to: ornithine carbamoyltransferase; Conversion of L-Ornithine to L-citrulline; ornithine carbamoyltransferase (L-ornithine to L-citrulline)

Participating genes (11): CEY00_Acc00525, CEY00_Acc07367, CEY00_Acc10268, CEY00_Acc11202, CEY00_Acc12383, CEY00_Acc15901, CEY00_Acc17892, CEY00_Acc22149, CEY00_Acc28146, CEY00_Acc29250, CEY00_Acc29540

Name of the pathway: Ornithine biosynthesis
Plant Reactome R-ACH-1119539; GO: L-ornithine biosynthetic process (GO:0006592)

Part of: Amino acid biosynthesis